# Nitrogen metabolism - Rhizobium favelukesii
KEGG pathway rhl00910
Organism: Rhizobium favelukesii (Prokaryotes > Bacteria > Alphaproteobacteria > Rhizobium)
Derived from the reference map by orthology, which does not show that the pathway is active here.
Class: Metabolism > Energy metabolism

Assimilatory nitrate reduction, nitrate => ammonia (module M00531, complete in this genome)
1. Nitrate <=> Nitrite. Nitrite + Acceptor + H2O <=> Nitrate + Reduced acceptor (R00798, EC 1.7.99.-). Catalysed by assimilatory nitrate reductase catalytic subunit: LPU83_3527; nitrate reductase (cytochrome): napA (LPU83_pLPU83d1344); nitrate reductase (cytochrome), electron transfer subunit: napB (LPU83_pLPU83d1343).
2. Nitrite => Ammonia. Ammonia + 3 NAD+ + 2 H2O <=> Nitrite + 3 NADH + 3 H+ (R00787, EC 1.7.1.4). Catalysed by nitrite reductase [NAD(P)H] small subunit: LPU83_3526; nitrite reductase [NAD(P)H] large subunit: nirB (LPU83_3525). Alternatively: Ammonia + 3 NADP+ + 2 H2O <=> Nitrite + 3 NADPH + 3 H+ (R00789, EC 1.7.1.4). Catalysed by nitrite reductase [NAD(P)H] small subunit: LPU83_3526; nitrite reductase [NAD(P)H] large subunit: nirB.

Further reactions
Nitrate => Nitrite. 2 Ferrocytochrome + Nitrate <=> 2 Ferricytochrome + Nitrite + H2O (R03071, EC 1.9.6.1). Catalysed by nitrate reductase (cytochrome): napA.
Ammonia => L-Glutamine. ATP + L-Glutamate + Ammonia <=> ADP + Orthophosphate + L-Glutamine (R00253, EC 6.3.1.2). Catalysed by glutamine synthetase: glnA1 (LPU83_0845), glnA3 (LPU83_1288), glnA5 (LPU83_2462), glnA7 (LPU83_2772), glnT (LPU83_pLPU83c0694), glnII (LPU83_pLPU83d1475).
L-Glutamate <=> Ammonia. L-Glutamate + NAD+ + H2O <=> 2-Oxoglutarate + Ammonia + NADH + H+ (R00243, EC 1.4.1.2). Catalysed by glutamate dehydrogenase: LPU83_4185.
L-Glutamate <=> Ammonia. L-Glutamate + NADP+ + H2O <=> 2-Oxoglutarate + Ammonia + NADPH + H+ (R00248, EC 1.4.1.13). Catalysed by glutamate synthase (NADPH) large chain: gltB3 (LPU83_3559); glutamate synthase (NADPH) small chain: gltD (LPU83_3558).
L-Glutamine => L-Glutamate. 2 L-Glutamate + NADP+ <=> L-Glutamine + 2-Oxoglutarate + NADPH + H+ (R00114, EC 1.4.1.13). Catalysed by glutamate synthase (NADPH) large chain: gltB3; glutamate synthase (NADPH) small chain: gltD.
CO2 => HCO3-. HCO3- + H+ <=> CO2 + H2O (R10092, EC 4.2.1.1). Catalysed by carbonic anhydrase: cynT (LPU83_4183), LPU83_pLPU83c0636, LPU83_pLPU83d0662.
2-Nitropropane => Nitrite. Ethylnitronate + Oxygen + Reduced FMN <=> Acetaldehyde + Nitrite + FMN + H2O (R00025, EC 1.13.12.16). Catalysed by nitronate monooxygenase: LPU83_0636, LPU83_3277, LPU83_pLPU83d1268.
Formamide => Ammonia + Formate. Formamide + H2O <=> Formate + Ammonia (R00524, EC 3.5.1.49). Catalysed by formamidase: amiF (LPU83_pLPU83c0720).

Other genes on the map
narD (LPU83_3524): putative nitrate transporter narT [K02575]
nrtA (LPU83_pLPU83c0283): Nitrate transport protein nrtA [K15576]
nrtB (LPU83_pLPU83c0282): Nitrate transport permease protein nrtB [K15577]

Modules complete in this genome
Assimilatory nitrate reduction, nitrate => ammonia (M00531)
